Organism: Olea europaea
Source: MapMan bin assignment (PLAZA 5.0)

Genes assigned to this bin (3):
- Oeu009980.1
- Oeu041397.1
- Oeu055020.1

MapMan bin: Protein homeostasis > ubiquitin-proteasome system > 26S proteasome > 19S regulatory particle > non-ATPase components > regulatory component RPN12
Identifier: 19.2.5.2.2.11
Parent bin: Protein homeostasis > ubiquitin-proteasome system > 26S proteasome > 19S regulatory particle > non-ATPase components
